MapMan bin: Cellular respiration > oxidative phosphorylation > NADH dehydrogenase complex > non-core modules > alpha subcomplex > component NDUFA12
Species: Oryza sativa Kitaake
Database: MapMan bin assignment (PLAZA 5.0)
Identifier: 2.4.1.4.1.9
Parent bin: Cellular respiration > oxidative phosphorylation > NADH dehydrogenase complex > non-core modules > alpha subcomplex

Genes assigned to this bin (1):
- OsKitaake10g206800
